Organism: Sorghum bicolor
Source: MapMan bin assignment (PLAZA 5.0)

Genes assigned to this bin (1):
- LOC8082041 (sister-chromatid cohesion protein 3)

MapMan bin: Cell cycle organisation > mitosis and meiosis > sister chromatid separation > cohesin regulator complex > component SCC3
Identifier: 13.3.4.1.5
Parent bin: Cell cycle organisation > mitosis and meiosis > sister chromatid separation > cohesin regulator complex
